L-rhamnose degradation in Sphingobacterium alkalisoli

Class: Carbohydrate degradation. Proteins placed by automatic annotation (unreviewed entries).

Sub-pathway: glycerone phosphate from L-rhamnose
Step 1 of 3: L-rhamnose isomerase (EC 5.3.1.14). Genes: rhaA (FAZ19_06830, A0A4U0H4N0)
  L-rhamnopyranose = L-rhamnulose [RHEA:23160]
